# Pancreatic cancer - Petaurus breviceps papuanus (sugar glider)
KEGG pathway pbrv05212
Organism: Petaurus breviceps papuanus (sugar glider) (Eukaryotes > Animals > Mammals > other Metatheria)
Derived from the reference map by orthology, which does not show that the pathway is active here.
Class: Human Diseases > Cancer: specific types

Interactions and regulation (reference wiring, genes placed by orthology):
  Key: -> activation, -| inhibition, => induced expression, =| repressed expression, --- binding, -+- dissociation, ..> indirect effect, -/- lost interaction, ... state change.
  Phosphatidylinositol-3,4,5-trisphosphate -> PIK3CB group (PIK3CB, PIK3CD, PIK3CA, PIK3R2, PIK3R1, 138165020 [PIK3R1_2_3], 138165383 [PIK3R1_2_3]); ARHGEF6; AKT3/AKT2/AKT1
  ARHGEF6 -> RAC1/RAC2/RAC3
  RAC1/RAC2/RAC3 -> NFKB1/RELA
  AKT3/AKT2/AKT1 -> CHUK/IKBKB/IKBKG (phosphorylation)
  AKT3/AKT2/AKT1 -| BAD; CASP9 (phosphorylation)
  BAD -| BCL2L1
  CHUK/IKBKB/IKBKG -> NFKB1/RELA
  BRAF/RAF1 -> MAP2K1 (phosphorylation)
  MAP2K1 -> MAPK3/MAPK1; MAPK8/MAPK9/MAPK10 (phosphorylation)
  RALGDS -> RALA/RALB/138169898 [RALA]
  RALA/RALB/138169898 [RALA] -> RALBP1; PLD2/PLD1
  PLD2/PLD1 -> Phosphatidate
  RALBP1 -| RAC1 group (RAC1, CDC42, RAC2, RAC3)
  TGFA -> EGFR
  EGFR --- ERBB2
  EGF -> EGFR
  the complex of ERBB2 + EGFR -> 138164896 [JAK1]/138165128 [JAK1]
  the complex of ERBB2 + EGFR ..> PIK3CB group
  PIK3CB group -> Phosphatidylinositol-3,4,5-trisphosphate
  AKT3/AKT2/AKT1 -> BCL2L1
  AKT3/AKT2/AKT1 ..> NFKB1/RELA
  AKT3/AKT2/AKT1 -> MTOR (phosphorylation)
  MTOR -> RPS6KB1/138161665 [RPS6KB]/138161684 [RPS6KB]
  138164896 [JAK1]/138165128 [JAK1] -> STAT3; STAT1 (phosphorylation)
  CDK4/CDK6 --- CCND1
  TP53 -/- CDKN1A; GADD45B group (GADD45B, GADD45G, GADD45A, 138164875 [GADD45]); BAX; BAK1; DDB2; POLK
  the complex of CDK4/CDK6 + CCND1 phosphorylates RB1
  RB1 -+- E2F1/E2F2/E2F3
  TGFB1/TGFB2/TGFB3 -> the complex of TGFBR1 + TGFBR2
  the complex of TGFBR1 + TGFBR2 -> SMAD2/SMAD3 (phosphorylation)
  SMAD2/SMAD3 --- SMAD4
  TGFBR1 --- TGFBR2
  BRCA2 --- RAD51

Genes:
  PIK3CB (138142833): phosphatidylinositol-4,5-bisphosphate 3-kinase catalytic subunit alpha/beta/delta [K00922; EC 2.7.1.153]
  PIK3CD (138154225): phosphatidylinositol-4,5-bisphosphate 3-kinase catalytic subunit alpha/beta/delta [K00922; EC 2.7.1.153]
  PIK3CA (138174464): phosphatidylinositol-4,5-bisphosphate 3-kinase catalytic subunit alpha/beta/delta [K00922; EC 2.7.1.153]
  PLD2 (138142184): phospholipase D1/2 [K01115; EC 3.1.4.4]
  PLD1 (138157778): phospholipase D1/2 [K01115; EC 3.1.4.4]
  CDK4 (138155249): (RefSeq) cyclin-dependent kinase 4 isoform X1 [K02089; EC 2.7.11.22]
  CDK6 (138159864): (RefSeq) cyclin-dependent kinase 6 [K02091; EC 2.7.11.22]
  BAD (138144806): Bcl-2-antagonist of cell death [K02158]
  BAX (138173347): apoptosis regulator BAX [K02159]
  NFKB1 (138165627): nuclear factor NF-kappa-B p105 subunit [K02580]
  PIK3R2 (138143450): phosphoinositide-3-kinase regulatory subunit alpha/beta/delta [K02649]
  138165020: phosphoinositide-3-kinase regulatory subunit alpha/beta/delta [K02649]
  138165383: phosphoinositide-3-kinase regulatory subunit alpha/beta/delta [K02649]
  PIK3R1 (138167502): phosphoinositide-3-kinase regulatory subunit alpha/beta/delta [K02649]
  POLK (138167411): DNA polymerase kappa [K03511; EC 2.7.7.7]
  EGF (138170775): epidermal growth factor [K04357]
  EGFR (138157940): (RefSeq) epidermal growth factor receptor [K04361; EC 2.7.10.1]
  BRAF (138160673): (RefSeq) serine\/threonine-protein kinase B-raf isoform X1 [K04365; EC 2.7.11.1]
  RAF1 (138158036): (RefSeq) RAF proto-oncogene serine\/threonine-protein kinase [K04366; EC 2.7.11.1]
  MAP2K1 (138169106): (RefSeq) dual specificity mitogen-activated protein kinase kinase 1 isoform X1 [K04368; EC 2.7.12.2]
  MAPK3 (138142603): (RefSeq) mitogen-activated protein kinase 3 isoform X1 [K04371; EC 2.7.11.24]
  MAPK1 (138171419): (RefSeq) mitogen-activated protein kinase 1 [K04371; EC 2.7.11.24]
  TGFBR2 (138161713): (RefSeq) TGF-beta receptor type-2 [K04388; EC 2.7.11.30]
  RAC1 (138158739): Ras-related C3 botulinum toxin substrate 1 [K04392]
  CDC42 (138154061): cell division control protein 42 [K04393]
  CASP9 (138154236): caspase 9 [K04399; EC 3.4.22.62]
  GADD45B (138152857): growth arrest and DNA-damage-inducible protein [K04402]
  GADD45G (138161273): growth arrest and DNA-damage-inducible protein [K04402]
  138164875: growth arrest and DNA-damage-inducible protein [K04402]
  GADD45A (138165249): growth arrest and DNA-damage-inducible protein [K04402]
  MAPK8 (138145585): (RefSeq) mitogen-activated protein kinase 8 isoform X1 [K04440; EC 2.7.11.24]
  MAPK9 (138153422): (RefSeq) mitogen-activated protein kinase 9 isoform X1 [K04440; EC 2.7.11.24]
  MAPK10 (138165197): (RefSeq) mitogen-activated protein kinase 10 isoform X1 [K04440; EC 2.7.11.24]
  TP53 (138173979): tumor protein p53 [K04451]
  AKT3 (138143237): (RefSeq) RAC-gamma serine\/threonine-protein kinase [K04456; EC 2.7.11.1]
  AKT2 (138154252): (RefSeq) RAC-beta serine\/threonine-protein kinase [K04456; EC 2.7.11.1]
  AKT1 (138173755): (RefSeq) RAC-alpha serine\/threonine-protein kinase isoform X1 [K04456; EC 2.7.11.1]
  CHUK (138148571): (RefSeq) inhibitor of nuclear factor kappa-B kinase subunit alpha isoform X1 [K04467; EC 2.7.11.10]
  RAD51 (138175398): DNA repair protein RAD51 [K04482]
  SMAD2 (138174390): mothers against decapentaplegic homolog 2 [K04500]
  SMAD4 (138173929): mothers against decapentaplegic homolog 4 [K04501]
  CCND1 (138144947): G1/S-specific cyclin-D1 [K04503]
  BCL2L1 (138150445): Bcl-2-like 1 (apoptosis regulator Bcl-X) [K04570]
  TGFBR1 (138175346): (RefSeq) TGF-beta receptor type-1 isoform X1 [K04674; EC 2.7.11.30]
  RPS6KB1 (138153771): (RefSeq) ribosomal protein S6 kinase beta-1 isoform X1 [K04688; EC 2.7.11.1]
  138161665: ribosomal protein S6 kinase beta-2 [K04688; EC 2.7.11.1]
  138161684: ribosomal protein S6 kinase beta-2 [K04688; EC 2.7.11.1]
  STAT3 (138145962): signal transducer and activator of transcription 3 [K04692]
  RELA (138144857): transcription factor p65 [K04735]
  ERBB2 (138150811): (RefSeq) receptor tyrosine-protein kinase erbB-2 [K05083; EC 2.7.10.1]
  ARHGEF6 (138150704): Rho guanine nucleotide exchange factor 6 [K05729]
  RB1 (138142585): retinoblastoma-associated protein [K06618]
  E2F3 (138164580): transcription factor E2F3 [K06620]
  CDKN1A (138150135): cyclin-dependent kinase inhibitor 1A [K06625]
  MTOR (138154328): (RefSeq) serine\/threonine-protein kinase mTOR [K07203; EC 2.7.11.1]
  IKBKB (138152084): (RefSeq) inhibitor of nuclear factor kappa-B kinase subunit beta isoform X1 [K07209; EC 2.7.11.10]
  IKBKG (138142668): (RefSeq) NF-kappa-B essential modulator isoform X1 [K07210]
  RALA (138158257): Ras-related protein Ral-A [K07834]
  138169898: Ras-related protein Ral-A [K07834]
  RALB (138145259): Ras-related protein Ral-B [K07835]
  RAC2 (138156648): Ras-related C3 botulinum toxin substrate 2 [K07860]
  RAC3 (138142914): Ras-related C3 botulinum toxin substrate 3 [K07861]
  RALGDS (138147084): ral guanine nucleotide dissociation stimulator [K08732]
  RALBP1 (138170375): RalA-binding protein 1 [K08773]
  TGFA (138146801): transforming growth factor, alpha [K08774]
  BRCA2 (138155323): breast cancer 2 susceptibility protein [K08775]
  E2F2 (138154613): transcription factor E2F2 [K09389]
  DDB2 (138163891): DNA damage-binding protein 2 [K10140]
  138164896: tyrosine-protein kinase JAK1-like isoform X1 [K11217; EC 2.7.10.2]
  138165128: tyrosine-protein kinase JAK1-like [K11217; EC 2.7.10.2]
  STAT1 (138147613): signal transducer and activator of transcription 1 [K11220]
  TGFB1 (138153908): transforming growth factor beta-1 [K13375]
  TGFB2 (138144641): transforming growth factor beta-2 [K13376]
  TGFB3 (138164261): transforming growth factor beta-3 [K13377]
  BAK1 (138150067): Bcl-2 homologous antagonist/killer [K14021]
  E2F1 (138153570): transcription factor E2F1 [K17454]
  SMAD3 (138169096): mothers against decapentaplegic homolog 3 [K23605]
